Protein lipoylation via endogenous pathway in Nocardiopsis metallicus

Class: Protein modification. Proteins placed by automatic annotation (unreviewed entries).

Sub-pathway: protein N(6)-(lipoyl)lysine from octanoyl-[acyl-carrier-protein]
Step 1 of 2: lipoyl(octanoyl) transferase (EC 2.3.1.181). Genes: lipB (HNR07_002918, A0A840WFJ0)
  octanoyl-[ACP] + L-lysyl-[protein] = N(6)-octanoyl-L-lysyl-[protein] + holo-[ACP] + H(+) [RHEA:17665]
Step 2 of 2: lipoyl synthase (EC 2.8.1.8). Genes: lipA (HNR07_002919, A0A840W6V7)
  [[Fe-S] cluster scaffold protein carrying a second [4Fe-4S](2+) cluster] + N(6)-octanoyl-L-lysyl-[protein] + 2 oxidized [2Fe-2S]-[ferredoxin] + 2 S-adenosyl-L-methionine + 4 H(+) = [[Fe-S] cluster scaffold protein] + N(6)-[(R)-dihydrolipoyl]-L-lysyl-[protein] + 4 Fe(3+) + 2 hydrogen sulfide + 2 5'-deoxyadenosine + 2 L-methionine + 2 reduced [2Fe-2S]-[ferredoxin] [RHEA:16585]
